Organism: Vaccinium macrocarpon
Source: MapMan bin assignment (PLAZA 5.0)

Genes assigned to this bin (2):
- vmacro09527
- vmacro11871

MapMan bin: Amino acid metabolism > biosynthesis > aspartate family > aspartate-derived amino acids > methionine > salvage pathway > trifunctional methylthioribulose-1-phosphate dehydratase/enolase/phosphatase (DEP)
Identifier: 4.1.2.2.6.4.4
Parent bin: Amino acid metabolism > biosynthesis > aspartate family > aspartate-derived amino acids > methionine > salvage pathway
